A KEGG organism pathway
Organism: Microbacterium betulae (Prokaryotes > Bacteria > Actinomycetota > Microbacterium)
Genes are placed on KEGG's reference pathway by orthology. The organism may not use every step.

Reaction sequence 1:
1. D-Fructose 6-phosphate <=> D-Mannose 6-phosphate. D-Mannose 6-phosphate <=> D-Fructose 6-phosphate (R00772, EC 5.3.1.8). Catalysed by mannose-6-phosphate isomerase: manA (N8K70_05835), N8K70_11805.
2. D-Mannose 6-phosphate <=> D-Mannose 1-phosphate (R01818, EC 5.4.2.8). Catalysed by phosphomannomutase: N8K70_05595.
3. D-Mannose 1-phosphate => GDP-mannose. GTP + D-Mannose 1-phosphate <=> Diphosphate + GDP-mannose (R00885, EC 2.7.7.13). Catalysed by mannose-1-phosphate guanylyltransferase: N8K70_05465.

Reaction sequence 2:
1. GDP-mannose => GDP-4-dehydro-6-deoxy-D-mannose. GDP-mannose <=> GDP-4-dehydro-6-deoxy-D-mannose + H2O (R00888, EC 4.2.1.47). Catalysed by GDPmannose 4,6-dehydratase: gmd (N8K70_12850).
2. GDP-4-dehydro-6-deoxy-D-mannose => GDP-L-fucose. GDP-L-fucose + NADP+ <=> GDP-4-dehydro-6-deoxy-D-mannose + NADPH + H+ (R05692, EC 1.1.1.271). Catalysed by GDP-L-fucose synthase: N8K70_12855.

Further reactions:
  D-Fructose => D-Fructose 6-phosphate. ATP + D-Fructose <=> ADP + D-Fructose 6-phosphate (R00760, EC 2.7.1.4). Catalysed by fructokinase: N8K70_10335.
  D-Fructose 6-phosphate => D-Fructose 1,6-bisphosphate. ATP + D-Fructose 6-phosphate <=> ADP + D-Fructose 1,6-bisphosphate (R00756, EC 2.7.1.11). Catalysed by ATP-dependent phosphofructokinase / diphosphate-dependent phosphofructokinase: N8K70_11785.
  D-Fructose 1,6-bisphosphate => D-Fructose 6-phosphate. D-Fructose 1,6-bisphosphate + H2O <=> D-Fructose 6-phosphate + Orthophosphate (R00762, EC 3.1.3.11). Catalysed by fructose-1,6-bisphosphatase II: glpX (N8K70_06900).
  D-Fructose 6-phosphate <=> D-Fructose 1,6-bisphosphate. Diphosphate + D-Fructose 6-phosphate <=> Orthophosphate + D-Fructose 1,6-bisphosphate (R00764, EC 2.7.1.90). Catalysed by ATP-dependent phosphofructokinase / diphosphate-dependent phosphofructokinase: N8K70_11785.
  D-Fructose 1,6-bisphosphate <=> D-Glyceraldehyde 3-phosphate. D-Fructose 1,6-bisphosphate <=> Glycerone phosphate + D-Glyceraldehyde 3-phosphate (R01068, EC 4.1.2.13). Catalysed by fructose-bisphosphate aldolase, class II: N8K70_00350, fbaA (N8K70_06895), N8K70_11815; fructose-bisphosphate aldolase, class I: N8K70_16575.
  D-Glyceraldehyde 3-phosphate <=> Glycerone phosphate (R01015, EC 5.3.1.1). Catalysed by triosephosphate isomerase (TIM): N8K70_06285, tpiA (N8K70_10155), N8K70_13475.
  D-Fructose 1-phosphate <=> Glycerone phosphate + D-Glyceraldehyde (R02568, EC 4.1.2.13). Catalysed by fructose-bisphosphate aldolase, class II: N8K70_00350, fbaA, N8K70_11815; fructose-bisphosphate aldolase, class I: N8K70_16575.
  D-Fructose 1-phosphate => D-Fructose 1,6-bisphosphate. ATP + D-Fructose 1-phosphate <=> ADP + D-Fructose 1,6-bisphosphate (R13203, EC 2.7.1.56). Catalysed by 1-phosphofructokinase: N8K70_02690.
  D-Fructose => D-Fructose 1-phosphate. Protein N(pi)-phospho-L-histidine + D-Fructose <=> Protein histidine + D-Fructose 1-phosphate (R03232, EC 2.7.1.202). Catalysed by fructose PTS system EIIBC or EIIC component: N8K70_02695.
  L-Rhamnose <=> L-Rhamnulose (R02437, EC 5.3.1.14). Catalysed by L-rhamnose isomerase / sugar isomerase: rhaI (N8K70_06255).
  L-Rhamnulose => L-Rhamnulose 1-phosphate. ATP + L-Rhamnulose <=> ADP + L-Rhamnulose 1-phosphate (R03014, EC 2.7.1.5). Catalysed by rhamnulokinase: N8K70_06210.
  2-Dehydro-3-deoxy-L-rhamnonate => 2,4-Diketo-3-deoxy-L-fuconate. 2-Dehydro-3-deoxy-L-rhamnonate + NAD+ <=> 2,4-Diketo-3-deoxy-L-fuconate + NADH + H+ (R11339, EC 1.1.1.401). Catalysed by 2-dehydro-3-deoxy-L-rhamnonate dehydrogenase (NAD+): N8K70_15840.
  D-Sorbitol <=> D-Fructose. D-Sorbitol + NAD+ <=> D-Fructose + NADH + H+ (R00875, EC 1.1.1.14). Catalysed by L-iditol 2-dehydrogenase: N8K70_13515.
  alpha-D-Glucose <=> D-Fructose (R00878, EC 5.3.1.5). Catalysed by xylose isomerase: xylA (N8K70_06050).
  D-Sorbitol => alpha-D-Glucose. D-Sorbitol + Oxygen <=> alpha-D-Glucose + Hydrogen peroxide (R11620, EC 1.1.3.41). Catalysed by alditol oxidase: N8K70_02765.
  D-Allose 6-phosphate <=> D-Allulose 6-phosphate (R09030, EC 5.3.1.6). Catalysed by ribose 5-phosphate isomerase B: N8K70_06290, N8K70_07905, N8K70_13480.
  D-Mannitol 1-phosphate <=> D-Fructose 6-phosphate. D-Mannitol 1-phosphate + NAD+ <=> D-Fructose 6-phosphate + NADH + H+ (R00758, EC 1.1.1.17). Catalysed by mannitol-1-phosphate 5-dehydrogenase: N8K70_05530.
  Mannitol <=> D-Fructose. Mannitol + NAD+ <=> D-Fructose + NADH + H+ (R00868, EC 1.1.1.67). Catalysed by mannitol 2-dehydrogenase: N8K70_15295.
  D-Mannitol 1-phosphate <=> Mannitol. D-Mannitol 1-phosphate + H2O <=> Mannitol + Orthophosphate (R02167, EC 3.1.3.22). Catalysed by mannitol-1-/sugar-/sorbitol-6-phosphatase: N8K70_16120.
  Mannitol => D-Mannitol 1-phosphate. Protein N(pi)-phospho-L-histidine + Mannitol <=> Protein histidine + D-Mannitol 1-phosphate (R02704, EC 2.7.1.197). Catalysed by mannitol PTS system EIICBA or EIICB component: N8K70_05535.

This pathway is Fructose and mannose metabolism - Microbacterium betulae.
KEGG pathway mbet00051
Class: Metabolism > Carbohydrate metabolism

Modules complete in this genome:
  GDP-L-Fuc biosynthesis, GDP-Man => GDP-L-Fuc (M01016)
  GDP-Man biosynthesis, Fru-6P => GDP-Man (M01000)
